One carbon pool by folate - Actinomadura welshii
KEGG pathway aws00670
Organism: Actinomadura welshii (Prokaryotes > Bacteria > Actinomycetota > Actinomadura)
Projected from a reference pathway through KEGG orthologs, so not all of it need apply to this organism.
Class: Metabolism > Metabolism of cofactors and vitamins

Methionine degradation (module M00035, complete in this genome)
Step 1: L-Methionine => S-Adenosyl-L-methionine. Orthophosphate + Diphosphate + S-Adenosyl-L-methionine <=> ATP + L-Methionine + H2O (R00177, EC 2.5.1.6). Catalysed by S-adenosylmethionine synthetase: metK (ACN3XK_38965), metK (ACN3XK_40735).
Step 2: S-Adenosyl-L-methionine => S-Adenosyl-L-homocysteine. S-Adenosyl-L-methionine + DNA cytosine <=> S-Adenosyl-L-homocysteine + 5-Methylcytosine in DNA (R04858, EC 2.1.1.37). Catalysed by DNA (cytosine-5)-methyltransferase 1: ACN3XK_04980.
Step 3: S-Adenosyl-L-homocysteine => L-Homocysteine. S-Adenosyl-L-homocysteine + H2O <=> Adenosine + L-Homocysteine (R00192, EC 3.13.2.1). Catalysed by adenosylhomocysteinase: ahcY (ACN3XK_53960), ahcY (ACN3XK_53965), ahcY (ACN3XK_55350), ahcY (ACN3XK_55355).
Step 4: L-Serine + L-Homocysteine => L-Cystathionine. L-Serine + L-Homocysteine <=> L-Cystathionine + H2O (R01290, EC 4.2.1.22). Catalysed by cystathionine beta-synthase: ACN3XK_11775, ACN3XK_12830.

C1-unit interconversion, prokaryotes (module M00140, partly present)
Step 1: Tetrahydrofolate <=> 5,10-Methylenetetrahydrofolate. 5,10-Methylenetetrahydrofolate + Glycine + H2O <=> Tetrahydrofolate + L-Serine (R00945, EC 2.1.2.1). Catalysed by glycine hydroxymethyltransferase: glyA (ACN3XK_32610), glyA (ACN3XK_33790), glyA (ACN3XK_51020), glyA (ACN3XK_51955).
Step 2: 5,10-Methylenetetrahydrofolate <=> 5,10-Methenyltetrahydrofolate. 5,10-Methylenetetrahydrofolate + NADP+ <=> 5,10-Methenyltetrahydrofolate + NADPH (R01220, EC 1.5.1.5). Catalysed by methylenetetrahydrofolate dehydrogenase (NADP+) / methenyltetrahydrofolate cyclohydrolase: ACN3XK_56295, ACN3XK_56860.
Step 3: 5,10-Methenyltetrahydrofolate <=> 10-Formyltetrahydrofolate. 5,10-Methenyltetrahydrofolate + H2O <=> 10-Formyltetrahydrofolate + H+ (R01655, EC 3.5.4.9). Catalysed by methylenetetrahydrofolate dehydrogenase (NADP+) / methenyltetrahydrofolate cyclohydrolase: ACN3XK_56295, ACN3XK_56860.
Step 4: 10-Formyltetrahydrofolate <=> Tetrahydrofolate. Reaction R00943. No gene is listed for this step.

Further reactions
- L-Cystathionine => L-Cysteine. L-Cystathionine + H2O <=> L-Cysteine + Ammonia + 2-Oxobutanoate (R01001, EC 4.4.1.1). Catalysed by cystathionine gamma-lyase: ACN3XK_50825.
- 5-Methyltetrahydrofolate <=> Tetrahydrofolate. 5-Methyltetrahydrofolate + L-Homocysteine <=> Tetrahydrofolate + L-Methionine (R00946, EC 2.1.1.13). Catalysed by 5-methyltetrahydrofolate--homocysteine methyltransferase: metH (ACN3XK_14535), metH (ACN3XK_14745).
- Tetrahydrofolate <=> 5,10-Methylenetetrahydrofolate. [Protein]-S8-aminomethyldihydrolipoyllysine + Tetrahydrofolate <=> Dihydrolipoylprotein + 5,10-Methylenetetrahydrofolate + Ammonia (R04125, EC 2.1.2.10). Catalysed by glycine cleavage system T protein (aminomethyltransferase): gcvT (ACN3XK_51010), gcvT (ACN3XK_51945).
- 5,10-Methylenetetrahydrofolate <=> Dihydrofolate. dUMP + 5,10-Methylenetetrahydrofolate <=> Dihydrofolate + dTMP (R02101, EC 2.1.1.45). Catalysed by thymidylate synthase: ACN3XK_45075, ACN3XK_46040.
- 5,10-Methylenetetrahydrofolate <=> Tetrahydrofolate. 5,10-Methylenetetrahydrofolate + dUMP + NADPH + H+ <=> Tetrahydrofolate + dTMP + NADP+ (R06613, EC 2.1.1.148). Catalysed by thymidylate synthase (FAD): thyX (ACN3XK_28770), thyX (ACN3XK_29685).
- 5,10-Methylenetetrahydrofolate => 5-Methyltetrahydrofolate. 5-Methyltetrahydrofolate + NAD+ <=> 5,10-Methylenetetrahydrofolate + NADH + H+ (R07168, EC 1.5.1.54). Catalysed by methylenetetrahydrofolate reductase (NADH): metF (ACN3XK_39085), metF (ACN3XK_40855), ACN3XK_49350.
- 5,10-Methenyltetrahydrofolate => Folinic acid. Folinic acid <=> 5,10-Methenyltetrahydrofolate + H2O (R02300, EC 2.1.2.10). Catalysed by glycine cleavage system T protein (aminomethyltransferase): gcvT.
- Folinic acid => 5,10-Methenyltetrahydrofolate. ATP + Folinic acid + H+ <=> ADP + Orthophosphate + 5,10-Methenyltetrahydrofolate (R02301, EC 6.3.3.2). Catalysed by 5-formyltetrahydrofolate cyclo-ligase: ACN3XK_53380, ACN3XK_54620.
- 5,10-Methenyltetrahydrofolate => Tetrahydrofolate. 5'-Phosphoribosylglycinamide + 5,10-Methenyltetrahydrofolate + H2O <=> 5'-Phosphoribosyl-N-formylglycinamide + Tetrahydrofolate (R04326, EC 2.1.2.2). Catalysed by phosphoribosylglycinamide formyltransferase 1: purN (ACN3XK_56310), purN (ACN3XK_56875).
- 10-Formyltetrahydrofolate => Tetrahydrofolate. 10-Formyltetrahydrofolate + H2O <=> Formate + Tetrahydrofolate (R00944, EC 3.5.1.10). Catalysed by formyltetrahydrofolate deformylase: purU (ACN3XK_49345), purU (ACN3XK_51120), purU (ACN3XK_51995).
- 10-Formyltetrahydrofolate <=> Tetrahydrofolate. 10-Formyltetrahydrofolate + 5'-Phosphoribosylglycinamide <=> Tetrahydrofolate + 5'-Phosphoribosyl-N-formylglycinamide (R04325, EC 2.1.2.2). Catalysed by phosphoribosylglycinamide formyltransferase 1: purN.
- 10-Formyltetrahydrofolate <=> Tetrahydrofolate. 10-Formyltetrahydrofolate + 1-(5'-Phosphoribosyl)-5-amino-4-imidazolecarboxamide <=> Tetrahydrofolate + 1-(5'-Phosphoribosyl)-5-formamido-4-imidazolecarboxamide (R04560, EC 2.1.2.3). Catalysed by phosphoribosylaminoimidazolecarboxamide formyltransferase / IMP cyclohydrolase: purH (ACN3XK_56305), purH (ACN3XK_56870).

Other genes on the map
- gcvP (ACN3XK_29230): (GenBank) aminomethyl-transferring glycine dehydrogenase [K00281; EC 1.4.4.2]
- gcvP (ACN3XK_30180): (GenBank) aminomethyl-transferring glycine dehydrogenase [K00281; EC 1.4.4.2]
- lpdA (ACN3XK_39485): (GenBank) dihydrolipoyl dehydrogenase [K00382; EC 1.8.1.4]
- lpdA (ACN3XK_41245): (GenBank) dihydrolipoyl dehydrogenase [K00382; EC 1.8.1.4]
- lpdA (ACN3XK_50035): (GenBank) dihydrolipoyl dehydrogenase [K00382; EC 1.8.1.4]
- lpdA (ACN3XK_50740): (GenBank) dihydrolipoyl dehydrogenase [K00382; EC 1.8.1.4]
- gcvH (ACN3XK_51015): glycine cleavage system H protein [K02437]
- gcvH (ACN3XK_51950): glycine cleavage system H protein [K02437]

Modules complete in this genome
- Methionine degradation (M00035)
- Cysteine biosynthesis, homocysteine + serine => cysteine (M00338)
- Glycine cleavage system (M00621)
